Pathway: Ribosome - Deinococcus wulumuqiensis
KEGG pathway dwu03010
Organism: Deinococcus wulumuqiensis (Prokaryotes > Bacteria > Deinococcota > Deinococcus)
The steps and any description are KEGG's general ones. This genome's genes are matched to them by orthology.
Class: Genetic Information Processing > Translation

## Genes
- DVJ83_09130: 16S ribosomal RNA [K01977]
- DVJ83_10180: 16S ribosomal RNA [K01977]
- DVJ83_11575: 16S ribosomal RNA [K01977]
- DVJ83_08940: 23S ribosomal RNA [K01980]
- DVJ83_10715: 23S ribosomal RNA [K01980]
- DVJ83_12410: 23S ribosomal RNA [K01980]
- rrf (DVJ83_08935): 5S ribosomal RNA [K01985]
- rrf (DVJ83_10710): 5S ribosomal RNA [K01985]
- rrf (DVJ83_12415): 5S ribosomal RNA [K01985]
- DVJ83_01495: 30S ribosomal protein S1 [K02945]
- rpsB (DVJ83_03480): 30S ribosomal protein S2 [K02967]
- DVJ83_12730: 30S ribosomal protein S3 [K02982]
- DVJ83_00725: 30S ribosomal protein S4 [K02986]
- DVJ83_00795: 30S ribosomal protein S5 [K02988]
- DVJ83_11645: 30S ribosomal protein S6 [K02990]
- DVJ83_12675: 30S ribosomal protein S7 [K02992]
- DVJ83_00810: 30S ribosomal protein S8 [K02994]
- DVJ83_12240: 30S ribosomal protein S9 [K02996]
- DVJ83_12695: 30S ribosomal protein S10 [K02946]
- DVJ83_00730: 30S ribosomal protein S11 [K02948]
- DVJ83_12670: 30S ribosomal protein S12 [K02950]
- DVJ83_00735: 30S ribosomal protein S13 [K02952]
- DVJ83_00815: 30S ribosomal protein S14 [K02954]
- DVJ83_12855: 30S ribosomal protein S15 [K02956]
- DVJ83_04805: 30S ribosomal protein S16 [K02959]
- DVJ83_12745: 30S ribosomal protein S17 [K02961]
- rpsR (DVJ83_11655): 30S ribosomal protein S18 [K02963]
- DVJ83_12720: 30S ribosomal protein S19 [K02965]
- DVJ83_04735: 30S ribosomal protein S20 [K02968]
- DVJ83_01150: 50S ribosomal protein L1 [K02863]
- rplB (DVJ83_12715): 50S ribosomal protein L2 [K02886]
- DVJ83_12700: 50S ribosomal protein L3 [K02906]
- rplD (DVJ83_12705): 50S ribosomal protein L4 [K02926]
- DVJ83_12760: 50S ribosomal protein L5 [K02931]
- DVJ83_00805: 50S ribosomal protein L6 [K02933]
- DVJ83_11660: 50S ribosomal protein L9 [K02939]
- DVJ83_01155: 50S ribosomal protein L10 [K02864]
- rplK (DVJ83_01145): 50S ribosomal protein L11 [K02867]
- DVJ83_01160: 50S ribosomal protein L7/L12 [K02935]
- DVJ83_12235: 50S ribosomal protein L13 [K02871]
- DVJ83_12750: 50S ribosomal protein L14 [K02874]
- DVJ83_00785: 50S ribosomal protein L15 [K02876]
- DVJ83_12735: 50S ribosomal protein L16 [K02878]
- DVJ83_00715: 50S ribosomal protein L17 [K02879]
- DVJ83_00800: 50S ribosomal protein L18 [K02881]
- DVJ83_07545: 50S ribosomal protein L19 [K02884]
- DVJ83_01395: 50S ribosomal protein L20 [K02887]
- rplU (DVJ83_11595): 50S ribosomal protein L21 [K02888]
- DVJ83_12725: 50S ribosomal protein L22 [K02890]
- DVJ83_12710: 50S ribosomal protein L23 [K02892]
- DVJ83_12755: 50S ribosomal protein L24 [K02895]
- DVJ83_13290: 50S ribosomal protein L25/general stress protein Ctc [K02897]
- DVJ83_11590: 50S ribosomal protein L27 [K02899]
- DVJ83_10430: 50S ribosomal protein L28 [K02902]
- DVJ83_12740: 50S ribosomal protein L29 [K02904]
- rpmD (DVJ83_00790): 50S ribosomal protein L30 [K02907]
- DVJ83_07155: 50S ribosomal protein L31 [K02909]
- rpmF (DVJ83_09585): 50S ribosomal protein L32 [K02911]
- rpmG (DVJ83_01130): 50S ribosomal protein L33 [K02913]
- DVJ83_00605: 50S ribosomal protein L34 [K02914]
- rpmI (DVJ83_01390): 50S ribosomal protein L35 [K02916]
- DVJ83_00740: 50S ribosomal protein L36 [K02919]
